MapMan bin: Phytohormone action > salicylic acid > biosynthesis
Species: Beta vulgaris subsp. vulgaris
Database: MapMan bin assignment (MapMan store resource 534)
Identifier: 11.8.1
Parent bin: Phytohormone action > salicylic acid
Child terms with annotated genes: Phytohormone action > salicylic acid > biosynthesis > isochorismate synthase (1)

Phytohormone action > salicylic acid > biosynthesis > isochorismate synthase (1):
bv1_016740_tdun
